Amino acid metabolism > biosynthesis > aspartate family > asparagine
Elaeis guineensis, MapMan bin assignment (PLAZA 5.0)

Identifier: 4.1.2.1
Parent bin: Amino acid metabolism > biosynthesis > aspartate family
Child terms with annotated genes: Amino acid metabolism > biosynthesis > aspartate family > asparagine > glutamine-dependent asparagine synthetase (4); Amino acid metabolism > biosynthesis > aspartate family > asparagine > asparagine aminotransaminase (2); Amino acid metabolism > biosynthesis > aspartate family > asparagine > omega-amidase (2)

Amino acid metabolism > biosynthesis > aspartate family > asparagine > glutamine-dependent asparagine synthetase (4):
p5.00_sc00003_p0192, p5.00_sc00339_p0003, p5.00_sc00435_p0005, p5.00_sc00121_p0029

Amino acid metabolism > biosynthesis > aspartate family > asparagine > asparagine aminotransaminase (2):
p5.00_sc01085_p0002, p5.00_sc00032_p0075

Amino acid metabolism > biosynthesis > aspartate family > asparagine > omega-amidase (2):
- p5.00_sc00133_p0037
- p5.00_sc00036_p0092
